One subsystem of EMBL GEMs Bordetella trematum H044680328, a genome-scale metabolic model of Bordetella trematum H044680328: 3 reactions and 6 genes.
The model file names no subsystems; reactions are grouped by the subsystem or pathway that their identifiers have in BiGG, VMH, KEGG or MetaCyc, so a group may be only a fragment of its pathway.

- Choline + Nicotinamide adenine dinucleotide => Betaine aldehyde + H+ + Nicotinamide adenine dinucleotide - reduced in the cytosol. Choline dehydrogenase (EC 1.1.1.1), encoded by DY259_RS20045 [WP_025514207_1] or DY259_RS02675 [WP_063491556_1] or DY259_RS00935 [WP_063491640_1].
- D-Alanine + H2O + O2 => Hydrogen peroxide + Ammonium + Pyruvate in the cytosol. D amino acid oxidase (EC 1.4.3.3), encoded by DY259_RS00135 [WP_025514925_1].
- L-Alanine + Reduced glutathione => Cys-Gly + 5 L Glutamyl L alanine in the cytosol. G glutamyltransferase (EC 2.3.2.2), encoded by WP_038854419.1 or (ggt [WP_025512369_1] and ggt [WP_025516971_1]).

Subsystem: Other Amino Acid Metabolism